Phenylalanine, tyrosine and tryptophan biosynthesis - Methanosarcina barkeri MS
KEGG pathway mby00400
Organism: Methanosarcina barkeri MS (Prokaryotes > Archaea > Methanobacteriota > Methanosarcina)
Genes are placed on KEGG's reference pathway by orthology. The organism may not use every step.
Class: Metabolism > Amino acid metabolism

## Tryptophan biosynthesis, chorismate => tryptophan (module M00023, complete in this genome)
1. Chorismate => Anthranilate. Chorismate + Ammonia <=> Anthranilate + Pyruvate + H2O (R00985, EC 4.1.3.27). Catalysed by anthranilate synthase component I: MSBRM_1950; anthranilate synthase component II: MSBRM_1949. Alternatively: Chorismate + L-Glutamine <=> Anthranilate + Pyruvate + L-Glutamate (R00986, EC 4.1.3.27). Catalysed by anthranilate synthase component I: MSBRM_1950; anthranilate synthase component II: MSBRM_1949.
2. Anthranilate <=> N-(5-Phospho-D-ribosyl)anthranilate. N-(5-Phospho-D-ribosyl)anthranilate + Diphosphate <=> Anthranilate + 5-Phospho-alpha-D-ribose 1-diphosphate (R01073, EC 2.4.2.18). Catalysed by anthranilate phosphoribosyltransferase: MSBRM_1952.
3. N-(5-Phospho-D-ribosyl)anthranilate <=> 1-(2-Carboxyphenylamino)-1-deoxy-D-ribulose 5-phosphate (R03509, EC 5.3.1.24). Catalysed by phosphoribosylanthranilate isomerase: MSBRM_1951.
4. 1-(2-Carboxyphenylamino)-1-deoxy-D-ribulose 5-phosphate <=> Indoleglycerol phosphate. 1-(2-Carboxyphenylamino)-1-deoxy-D-ribulose 5-phosphate <=> Indoleglycerol phosphate + CO2 + H2O (R03508, EC 4.1.1.48). Catalysed by indole-3-glycerol phosphate synthase: MSBRM_1955.
5. Indoleglycerol phosphate <=> L-Tryptophan. L-Serine + Indoleglycerol phosphate <=> L-Tryptophan + D-Glyceraldehyde 3-phosphate + H2O (R02722, EC 4.2.1.20). Catalysed by tryptophan synthase alpha chain: MSBRM_1953; tryptophan synthase beta chain: MSBRM_1954; tryptophan synthase beta chain: MSBRM_1278.

## Shikimate pathway, phosphoenolpyruvate + erythrose-4P => chorismate (module M00022, partly present)
1. Phosphoenolpyruvate + D-Erythrose 4-phosphate => 2-Dehydro-3-deoxy-D-arabino-heptonate 7-phosphate. Reaction R01826. No gene is listed for this step.
2. 2-Dehydro-3-deoxy-D-arabino-heptonate 7-phosphate => 3-Dehydroquinate. Reaction R03083. No gene is listed for this step.
3. 3-Dehydroquinate <=> 3-Dehydroshikimate. 3-Dehydroquinate <=> 3-Dehydroshikimate + H2O (R03084, EC 4.2.1.10). Catalysed by 3-dehydroquinate dehydratase I: MSBRM_0073.
4. 3-Dehydroshikimate <=> Shikimate. Shikimate + NADP+ <=> 3-Dehydroshikimate + NADPH + H+ (R02413, EC 1.1.1.25). Catalysed by shikimate dehydrogenase: MSBRM_0072.
5. Shikimate => Shikimate 3-phosphate. ATP + Shikimate <=> ADP + Shikimate 3-phosphate (R02412, EC 2.7.1.71). Catalysed by shikimate kinase: MSBRM_1113, MSBRM_2291.
6. Shikimate 3-phosphate <=> 5-O-(1-Carboxyvinyl)-3-phosphoshikimate. Phosphoenolpyruvate + Shikimate 3-phosphate <=> Orthophosphate + 5-O-(1-Carboxyvinyl)-3-phosphoshikimate (R03460, EC 2.5.1.19). Catalysed by 3-phosphoshikimate 1-carboxyvinyltransferase: MSBRM_0103.
7. 5-O-(1-Carboxyvinyl)-3-phosphoshikimate => Chorismate. 5-O-(1-Carboxyvinyl)-3-phosphoshikimate <=> Chorismate + Orthophosphate (R01714, EC 4.2.3.5). Catalysed by chorismate synthase: MSBRM_0440.

## Phenylalanine biosynthesis, chorismate => phenylpyruvate => phenylalanine (module M00024, partly present)
1. Chorismate <=> Prephenate (R01715, EC 5.4.99.5). Catalysed by chorismate mutase: MSBRM_1114.
2. Prephenate => Phenylpyruvate. Prephenate <=> Phenylpyruvate + H2O + CO2 (R01373, EC 4.2.1.51). Catalysed by prephenate dehydratase: MSBRM_0734.
3. Phenylpyruvate <=> L-Phenylalanine. L-Phenylalanine + 2-Oxoglutarate <=> Phenylpyruvate + L-Glutamate (R00694, EC 2.6.1.1, 2.6.1.9). Catalysed by aspartate aminotransferase: MSBRM_1107, MSBRM_2425; histidinol-phosphate aminotransferase: MSBRM_0123.

## Tyrosine biosynthesis, chorismate => HPP => tyrosine (module M00025, partly present)
1. Chorismate <=> Prephenate. Reaction R01715 (MSBRM_1114), as in step 1 of module M00024.
2. Prephenate <=> 3-(4-Hydroxyphenyl)pyruvate. Prephenate + NAD+ <=> 3-(4-Hydroxyphenyl)pyruvate + CO2 + NADH + H+ (R01728, EC 1.3.1.12). Catalysed by prephenate dehydrogenase: MSBRM_0071.
3. 3-(4-Hydroxyphenyl)pyruvate <=> L-Tyrosine. L-Tyrosine + 2-Oxoglutarate <=> 3-(4-Hydroxyphenyl)pyruvate + L-Glutamate (R00734, EC 2.6.1.1, 2.6.1.9). Catalysed by aspartate aminotransferase: MSBRM_1107, MSBRM_2425; histidinol-phosphate aminotransferase: MSBRM_0123.

## Further reactions
L-Arogenate => L-Phenylalanine. L-Arogenate <=> L-Phenylalanine + H2O + CO2 (R00691, EC 4.2.1.51). Catalysed by prephenate dehydratase: MSBRM_0734.
Indoleglycerol phosphate <=> Indole. Indoleglycerol phosphate <=> Indole + D-Glyceraldehyde 3-phosphate (R02340, EC 4.2.1.20). Catalysed by tryptophan synthase alpha chain: MSBRM_1953; tryptophan synthase beta chain: MSBRM_1954; tryptophan synthase beta chain: MSBRM_1278.
Indole => L-Tryptophan. L-Serine + Indole <=> L-Tryptophan + H2O (R00674, EC 4.2.1.20). Catalysed by tryptophan synthase alpha chain: MSBRM_1953; tryptophan synthase beta chain: MSBRM_1954; tryptophan synthase beta chain: MSBRM_1278.
D-Fructose 1,6-bisphosphate => 6-Deoxy-5-ketofructose 1-phosphate. Methylglyoxal + D-Fructose 1,6-bisphosphate <=> D-Glyceraldehyde 3-phosphate + 6-Deoxy-5-ketofructose 1-phosphate (R10049, EC 2.2.1.11). Catalysed by fructose-bisphosphate aldolase / 6-deoxy-5-ketofructose 1-phosphate synthase: MSBRM_2208, MSBRM_2781.
6-Deoxy-5-ketofructose 1-phosphate + L-Aspartate 4-semialdehyde => 2-Amino-3,7-dideoxy-D-threo-hept-6-ulosonic acid. L-Aspartate 4-semialdehyde + 6-Deoxy-5-ketofructose 1-phosphate <=> 2-Amino-3,7-dideoxy-D-threo-hept-6-ulosonic acid + Hydroxypyruvaldehyde phosphate (R08568, EC 2.2.1.10). Catalysed by fructose-bisphosphate aldolase / 2-amino-3,7-dideoxy-D-threo-hept-6-ulosonate synthase: MSBRM_0075, MSBRM_0291.
2-Amino-3,7-dideoxy-D-threo-hept-6-ulosonic acid => 3-Dehydroquinate. 2-Amino-3,7-dideoxy-D-threo-hept-6-ulosonic acid + H2O + NAD+ <=> 3-Dehydroquinate + Ammonia + NADH + H+ (R08569, EC 1.4.1.24). Catalysed by 3-dehydroquinate synthase II: MSBRM_0074.
D-Fructose 1-phosphate => 6-Deoxy-5-ketofructose 1-phosphate. Methylglyoxal + D-Fructose 1-phosphate <=> D-Glyceraldehyde + 6-Deoxy-5-ketofructose 1-phosphate (R10050, EC 2.2.1.11). Catalysed by fructose-bisphosphate aldolase / 6-deoxy-5-ketofructose 1-phosphate synthase: MSBRM_2208, MSBRM_2781.

## Modules complete in this genome
Tryptophan biosynthesis, chorismate => tryptophan (M00023)
